Disease: inclusion body myopathy and brain white matter abnormalities
Species: Mus musculus
Database: Rat Genome Database disease ontology annotations
Description: An inclusion body myopathy with Paget disease of bone and frontotemporal dementia that is characterized by proximal limb girdle muscle weakness affecting the lower and upper limbs and resulting in gait difficulties and scapular winging and that has material basis in heterozygous mutation in the ANXA11 gene on chromosome 10q22.
Identifier: DOID:0081121
Synonyms: IBMWMA; MSP6; multisystem proteinopathy 6
Parent terms: is a autosomal dominant disease; is a inclusion body myopathy with Paget disease of bone and frontotemporal dementia; is a Leukoencephalopathies
Evidence codes: ISO sequence orthology

Genes annotated directly (1):
- Anxa11 (annexin A11): ISO from OMIM; ISO from ClinVar PMID:25741868
